Roseitalea-porphyridii (paromita98/RECONSTRUCTION-OF-GENOME-SCALE-METABOLIC-MODEL): anandamide biosynthesis I
Organism: Roseitalea porphyridii
36 reactions and 1 gene.

- H2O + Glycerophosphocholine → H+ + Choline + Glycerol-3-phosphate in the cytosol. sn-Glycero-3-phosphocholine glycerophosphohydrolase (EC 3.1.4.2), encoded by NZ_CP036532_1_3009009_3007192.
- Glycerol-3-phosphate + Acyl-CoA → CoA + 2-Acyl-sn-glycerol 3-phosphate in the cytosol. Acyl-CoA:sn-glycerol-3-phosphate 2-O-acyltransferase (EC 2.3.1.15), no gene assigned.
- Acyl-CoA + 2-Acyl-sn-glycerol 3-phosphate → H+ + CoA + 1,2-diacyl-sn-glycerol 3-phosphate in the cytosol. Acyl-CoA:2-acyl-sn-glycerol-3-phosphate O-acyltransferase (EC 2.3.1.51), no gene assigned.
- Glycerol-3-phosphate + Dodecanoyl-ACP → ACP + 1-dodecanoyl-sn-glycerol 3-phosphate in the cytosol. glycerol-3-phosphate acyltransferase (C12:0) (EC 2.3.1.15), no gene assigned.
- H+ + Myristoyl-ACP + 1-tetradecanoyl-sn-glycerol 3-phosphate ⇌ ACP + 1,2-ditetradecanoyl-sn-glycerol 3-phosphate in the cytosol. 1-tetradecanoyl-sn-glycerol 3-phosphate O-acyltransferase (n-C14:0) (EC 2.3.1.51), no gene assigned.
- Glycerol-3-phosphate + Myristoyl-ACP ⇌ ACP + 1-tetradecanoyl-sn-glycerol 3-phosphate in the cytosol. glycerol-3-phosphate acyltransferase (C14:0) (EC 2.3.1.15), no gene assigned.
- H+ + Myristoyl-CoA + 1-tetradecanoyl-sn-glycerol 3-phosphate → CoA + 1,2-ditetradecanoyl-sn-glycerol 3-phosphate in the cytosol. myristoyl-1-acylglycerol-3-phosphate O-acyltransferase (EC 2.3.1.51), no gene assigned.
- H+ + Dodecanoyl-ACP + 1-dodecanoyl-sn-glycerol 3-phosphate → ACP + 1,2-didodecanoyl-sn-glycerol 3-phosphate in the cytosol. 1-tetradecanoyl-sn-glycerol 3-phosphate O-acyltransferase (n-C12:0) (EC 2.3.1.51), no gene assigned.
- H+ + Glycerol-3-phosphate + Tetradecenoyl-ACP → ACP + 1-tetradec-7-enoyl-sn-glycerol 3-phosphate in the cytosol. glycerol-3-phosphate acyltransferase (C14:1) (EC 2.3.1.15), no gene assigned.
- Tetradecenoyl-ACP + 1-tetradec-7-enoyl-sn-glycerol 3-phosphate → ACP + 1,2-ditetradec-7-enoyl-sn-glycerol 3-phosphate in the cytosol. 1-tetradec-7-enoyl-sn-glycerol 3-phosphate O-acyltransferase (n-C14:1) (EC 2.3.1.51), no gene assigned.
- H+ + Glycerol-3-phosphate + Palmitoyl-ACP → ACP + 1-hexadecanoyl-sn-glycerol 3-phosphate in the cytosol. glycerol-3-phosphate acyltransferase (C16:0) (EC 2.3.1.15), no gene assigned.
- Palmitoyl-ACP + 1-hexadecanoyl-sn-glycerol 3-phosphate → ACP + 1,2-dihexadecanoyl-sn-glycerol 3-phosphate in the cytosol. 1-hexadecanoyl-sn-glycerol 3-phosphate O-acyltransferase (n-C16:0) (EC 2.3.1.51), no gene assigned.
- CoA + 1-hexadecanoyl-sn-glycerol 3-phosphate → H+ + Glycerol-3-phosphate + Palmitoyl-CoA in the cytosol. glycerol-3-phosphate: acyl-coa acyltransferase (16:0) (EC 2.3.1.15), no gene assigned.
- H+ + Glycerol-3-phosphate + Hexadecenoyl-ACP → ACP + 1-hexadec-9-enoyl-sn-glycerol 3-phosphate in the cytosol. glycerol-3-phosphate acyltransferase (C16:1) (EC 2.3.1.15), no gene assigned.
- Hexadecenoyl-ACP + 1-hexadec-9-enoyl-sn-glycerol 3-phosphate → ACP + 1,2-dihexadec-9-enoyl-sn-glycerol 3-phosphate in the cytosol. 1-hexadec-7-enoyl-sn-glycerol 3-phosphate O-acyltransferase (n-C16:1) (EC 2.3.1.51), no gene assigned.
- Glycerol-3-phosphate + Octadecanoyl-ACP → ACP + 1-octadecanoyl-sn-glycerol 3-phosphate in the cytosol. glycerol-3-phosphate acyltransferase (C18:0) (EC 2.3.1.15), no gene assigned.
- H+ + Octadecanoyl-ACP + 1-octadecanoyl-sn-glycerol 3-phosphate → ACP + 1,2-dioctadecanoyl-sn-glycerol 3-phosphate in the cytosol. 1-octadecanoyl-sn-glycerol 3-phosphate O-acyltransferase (n-C18:0) (EC 2.3.1.51), no gene assigned.
- H+ + strcoa + 1-octadecanoyl-sn-glycerol 3-phosphate → CoA + 1,2-dioctadecanoyl-sn-glycerol 3-phosphate in the cytosol. stearoyl-1-acylglycerol-3-phosphate O-acyltransferase (EC 2.3.1.51), no gene assigned.
- H+ + Glycerol-3-phosphate + Octadecenoyl-ACP → ACP + 1-octadec-11-enoyl-sn-glycerol 3-phosphate in the cytosol. glycerol-3-phosphate acyltransferase (C18:1) (EC 2.3.1.15), no gene assigned.
- Octadecenoyl-ACP + 1-octadec-11-enoyl-sn-glycerol 3-phosphate → ACP + 1,2-dioctadec-11-enoyl-sn-glycerol 3-phosphate in the cytosol. 1-octadec-7-enoyl-sn-glycerol 3-phosphate O-acyltransferase (n-C18:1) (EC 2.3.1.51), no gene assigned.
- Glycerol-3-phosphate + Myristoyl-CoA → CoA + 1-tetradecanoyl-sn-glycerol 3-phosphate in the cytosol. myristoyl-glycerol-3-phosphate O-acyltransferase (EC 2.3.1.15), no gene assigned.
- Glycerol-3-phosphate + strcoa → CoA + 1-octadecanoyl-sn-glycerol 3-phosphate in the cytosol. acyl-CoA:sn-glycerol-3-phosphate 1-O-acyltransferase (EC 2.3.1.15), no gene assigned.
- Glycerol-3-phosphate + fa11coa → CoA + 1-isoheptadecanoyl-sn-glycerol 3-phosphate in the cytosol. isoheptadecanoyl-glycerol-3-phosphate O-acyltransferase (EC 2.3.1.15), no gene assigned.
- fa11coa + 1-isoheptadecanoyl-sn-glycerol 3-phosphate → H+ + CoA + 1,2-diisoheptadecanoyl-sn-glycerol 3-phosphate in the cytosol. isoheptadecanoyl-1-acylglycerol-3-phosphate O-acyltransferase (EC 2.3.1.51), no gene assigned.
- Glycerol-3-phosphate + fa12coa → CoA + 1-anteisoheptadecanoyl-sn-glycerol 3-phosphate in the cytosol. anteisoheptadecanoyl-glycerol-3-phosphate O-acyltransferase (EC 2.3.1.15), no gene assigned.
- fa12coa + 1-anteisoheptadecanoyl-sn-glycerol 3-phosphate → H+ + CoA + 1,2-dianteisoheptadecanoyl-sn-glycerol 3-phosphate in the cytosol. anteisoheptadecanoyl-1-acylglycerol-3-phosphate O-acyltransferase (EC 2.3.1.51), no gene assigned.
- Glycerol-3-phosphate + fa1coa → CoA + 1-isotetradecanoyl-sn-glycerol 3-phosphate in the cytosol. isotetradecanoyl-glycerol-3-phosphate O-acyltransferase (EC 2.3.1.15), no gene assigned.
- fa1coa + 1-isotetradecanoyl-sn-glycerol 3-phosphate → H+ + CoA + 1,2-diisotetradecanoyl-sn-glycerol 3-phosphate in the cytosol. isotetradecanoyl-1-acylglycerol-3-phosphate O-acyltransferase (EC 2.3.1.51), no gene assigned.
- Glycerol-3-phosphate + fa3coa → CoA + 1-isopentadecanoyl-sn-glycerol 3-phosphate in the cytosol. isopentadecanoyl-glycerol-3-phosphate O-acyltransferase (EC 2.3.1.15), no gene assigned.
- fa3coa + 1-isopentadecanoyl-sn-glycerol 3-phosphate → H+ + CoA + 1,2-diisopentadecanoyl-sn-glycerol 3-phosphate in the cytosol. isopentadecanoyl-1-acylglycerol-3-phosphate O-acyltransferase (EC 2.3.1.51), no gene assigned.
- Glycerol-3-phosphate + fa4coa → CoA + 1-anteisopentadecanoyl-sn-glycerol 3-phosphate in the cytosol. anteisopentadecanoyl-glycerol-3-phosphate O-acyltransferase (EC 2.3.1.15), no gene assigned.
- fa4coa + 1-anteisopentadecanoyl-sn-glycerol 3-phosphate → H+ + CoA + 1,2-dianteisopentadecanoyl-sn-glycerol 3-phosphate in the cytosol. anteisopentadecanoyl-1-acylglycerol-3-phosphate O-acyltransferase (EC 2.3.1.51), no gene assigned.
- Glycerol-3-phosphate + fa6coa → CoA + 1-isohexadecanoyl-sn-glycerol 3-phosphate in the cytosol. isohexadecanoyl-glycerol-3-phosphate O-acyltransferase (EC 2.3.1.15), no gene assigned.
- fa6coa + 1-isohexadecanoyl-sn-glycerol 3-phosphate → H+ + CoA + 1,2-diisohexadecanoyl-sn-glycerol 3-phosphate in the cytosol. isohexadecanoyl-1-acylglycerol-3-phosphate O-acyltransferase (EC 2.3.1.51), no gene assigned.
- Palmitoyl-CoA + 1-hexadecanoyl-sn-glycerol 3-phosphate → CoA + 1,2-dihexadecanoyl-sn-glycerol 3-phosphate in the cytosol. palmitoyl-1-acylglycerol-3-phosphate O-acyltransferase (EC 2.3.1.51), no gene assigned.
- H2O + Glycerophosphoethanolamine → H+ + Glycerol-3-phosphate + Aminoethanol in the cytosol. sn-Glycero-3-phosphoethanolamine glycerophosphohydrolase (EC 3.1.4.2), encoded by NZ_CP036532_1_3009009_3007192.